A KEGG organism pathway
Organism: Svornostia abyssi (Prokaryotes > Bacteria > Actinomycetota > Svornostia)
The steps and any description are KEGG's general ones. This genome's genes are matched to them by orthology.

Reactions:
* L-Alanine <=> D-Alanine (R00401, EC 5.1.1.1). Catalysed by alanine racemase: alr (LRS13_21115).
* D-Alanine => D-Alanyl-D-alanine. ATP + 2 D-Alanine <=> ADP + Orthophosphate + D-Alanyl-D-alanine (R01150, EC 6.3.2.4). Catalysed by D-alanine-D-alanine ligase: LRS13_03825, LRS13_04000.
* D-Glutamine => D-Glutamate. D-Glutamine + H2O <=> D-Glutamate + Ammonia (R01579, EC 3.5.1.2). Catalysed by glutaminase: glsA (LRS13_25185); phosphoribosylformylglycinamidine synthase subunit PurQ / glutaminase: purQ (LRS13_05585).
* D-Glutamate => UDP-N-acetylmuramoyl-L-alanyl-D-glutamate. ATP + UDP-N-acetylmuramoyl-L-alanine + D-Glutamate <=> ADP + Orthophosphate + UDP-N-acetylmuramoyl-L-alanyl-D-glutamate (R02783, EC 6.3.2.9). Catalysed by UDP-N-acetylmuramoylalanine--D-glutamate ligase: murD (LRS13_15075).
* N-Acetyl-D-glutamate <=> N-Acetyl-L-glutamate (R13097, EC 5.1.1.25). Catalysed by L-Ala-D/L-Glu epimerase / N-acetyl-D-glutamate racemase: LRS13_16405.
* L-Glutamate <=> D-Glutamate (R00260, EC 5.1.1.3). Catalysed by glutamate racemase: murI (LRS13_21295).
* LL-2,6-Diaminoheptanedioate <=> meso-2,6-Diaminoheptanedioate (R02735, EC 5.1.1.7). Catalysed by diaminopimelate epimerase: dapF (LRS13_17340).
* meso-2,6-Diaminoheptanedioate => L-Lysine. meso-2,6-Diaminoheptanedioate <=> L-Lysine + CO2 (R00451, EC 4.1.1.20). Catalysed by diaminopimelate decarboxylase: lysA (LRS13_21855).

The pathway described above: D-Amino acid metabolism - Svornostia abyssi
KEGG pathway pbaj00470
Class: Metabolism > Metabolism of other amino acids
